Organism: Physcomitrium patens
Source: MapMan bin assignment (MapMan 3, cosmoss V1.6)

Genes assigned to this bin (3):
- Pp1s21_309V6.1
- Pp1s4_383V6.1
- Pp1s36_344V6.1

Further genes annotated to more specific terms (25):
Pp1s318_58V6.2 Pp1s253_26V6.2 Pp1s5_126V6.2 Pp1s226_22V6.1 Pp1s169_73V6.1 Pp1s183_30V6.1 Pp1s28_12V6.1 Pp1s16_130V6.1 Pp1s253_26V6.1 Pp1s175_16V6.1 Pp1s13_387V6.1 Pp1s56_31V6.1 Pp1s12_244V6.1 Pp1s402_49V6.1 Pp1s5_126V6.1 Pp1s318_58V6.1 Pp1s13_3V6.1 Pp1s56_89V6.1 Pp1s185_4V6.1 Pp1s213_21V6.1 Pp1s10_194V6.1 Pp1s13_94V6.1 Pp1s169_73V6.2 Pp1s91_154V6.1 Pp1s7_365V6.1

MapMan bin: signalling > in sugar and nutrient physiology
Identifier: 30.1
Parent bin: signalling
Child terms with annotated genes: signalling > in sugar and nutrient physiology (25); signalling > in sugar and nutrient physiology > pyruvate dehydrogenase kinase (3)
